Molybdopterin biosynthesis in Paracoccus haeundaensis

Class: Cofactor biosynthesis. Proteins placed by automatic annotation (unreviewed entries).

Member: molybdopterin synthase (EC 2.8.1.12). Genes: FHD67_09275 (A0A5C4R6J6)
  2 [molybdopterin-synthase sulfur-carrier protein]-C-terminal-Gly-aminoethanethioate + cyclic pyranopterin phosphate + H2O = molybdopterin + 2 [molybdopterin-synthase sulfur-carrier protein]-C-terminal Gly-Gly + 2 H(+) [RHEA:26333]
Member: molybdopterin molybdotransferase (EC 2.10.1.1). Genes: FHD67_01375 (A0A5C4RAZ7)
  adenylyl-molybdopterin + molybdate = Mo-molybdopterin + AMP + H(+) [RHEA:35047]
Member: GTP 3',8-cyclase (EC 4.1.99.22). Genes: moaA (FHD67_01300, A0A5C4RAW6)
  GTP + AH2 + S-adenosyl-L-methionine = (8S)-3',8-cyclo-7,8-dihydroguanosine 5'-triphosphate + 5'-deoxyadenosine + L-methionine + A + H(+) [RHEA:49576]
Member: cyclic pyranopterin monophosphate synthase (EC 4.6.1.17). Genes: moaC (FHD67_01380, A0A5C4RAP9)
  (8S)-3',8-cyclo-7,8-dihydroguanosine 5'-triphosphate = cyclic pyranopterin phosphate + diphosphate [RHEA:49580]
